Proline biosynthesis in Desulfotalea psychrophila LSv54

Genome GCF_000025945.1 (Thermodesulfobacteriota); 3 of 4 orthologous groups present.

- ProB, Glutamate 5-kinase (COG0263; EC 2.7.2.11): DP_RS13145 (WP_041278024.1, 383 aa)
  L-glutamate + ATP = L-glutamyl 5-phosphate + ADP
- ProA, Gamma-glutamyl phosphate reductase (COG0014; EC 1.2.1.41): DP_RS13140 (WP_173362847.1, 416 aa)
  L-glutamate 5-semialdehyde + phosphate + NADP(+) = L-glutamyl 5-phosphate + NADPH + H(+)
- ProC, Pyrroline-5-carboxylate reductase (COG0345; EC 1.5.1.2): DP_RS11395 (WP_011189474.1, 272 aa)
  (1) L-proline + NAD(+) = (S)-1-pyrroline-5-carboxylate + NADH + 2 H(+). (2) L-proline + NADP(+) = (S)-1-pyrroline-5-carboxylate + NADPH + 2 H(+)
Not found in this genome: OCDMu (COG2423)
